Pathway: Nitrogen metabolism - Aurantiacibacter atlanticus
KEGG pathway ery00910
Organism: Aurantiacibacter atlanticus (Prokaryotes > Bacteria > Alphaproteobacteria > Aurantiacibacter)
Projected from a reference pathway through KEGG orthologs, so not all of it need apply to this organism.
Class: Metabolism > Energy metabolism

The biological process of the nitrogen cycle is a complex interplay among different microorganisms catalyzing different reactions, where nitrogen is found in various oxidation states ranging from +5 in nitrate to -3 in ammonia. The core nitrogen cycle involves four reduction pathways and two oxidation pathways. Nitrogen fixation is the process of reducing atmospheric molecular nitrogen to ammonia, a biologically useful reduced form incorporated into amino acids and other vital compounds. The ability of fixing atmospheric nitrogen by the nitrogenase enzyme complex is present in restricted prokaryotes (diazotrophs). The other reduction pathways are assimilatory nitrate reduction and dissimilatory nitrate reduction both for conversion to ammonia, and denitrification. Denitrification is a respiration in which nitrate or nitrite is reduced as a terminal electron acceptor under low oxygen or anoxic conditions, producing gaseous nitrogen compounds (N2, NO and N2O) to the atmosphere. The two oxidation pathways are nitrification and anaerobic ammonium oxidation (anammox). Nitrification is the oxidation of ammonia (NH3) with oxygen into nitrite followed by the oxidation of nitrite into nitrate. The first step is performed by ammonia-oxidizing microorganisms (e.g., Nitrosomonas and Nitrosococcus) and the second step by nitrite-oxidizing microorganisms (e.g., Nitrobacter). Anammox is a biochemical process of oxidizing ammonium (NH4+) into dinitrogen gas (N2) using nitrite as an electron acceptor. It occurs in the anammoxosome, a membrane bound compartment inside the cytoplasm, of anammox bacteria (e.g., Planctomycetes).

## Assimilatory nitrate reduction, nitrate => ammonia (module M00531, complete in this genome)
(1) Nitrate <=> Nitrite. Nitrite + Acceptor + H2O <=> Nitrate + Reduced acceptor (R00798, EC 1.7.99.-). Catalysed by assimilatory nitrate reductase catalytic subunit: CP97_13960.
(2) Nitrite => Ammonia. Ammonia + 3 NAD+ + 2 H2O <=> Nitrite + 3 NADH + 3 H+ (R00787, EC 1.7.1.4). Catalysed by nitrite reductase [NAD(P)H] small subunit: CP97_13965; nitrite reductase [NAD(P)H] large subunit: CP97_13970. Alternatively: Ammonia + 3 NADP+ + 2 H2O <=> Nitrite + 3 NADPH + 3 H+ (R00789, EC 1.7.1.4). Catalysed by nitrite reductase [NAD(P)H] small subunit: CP97_13965; nitrite reductase [NAD(P)H] large subunit: CP97_13970.

## Further reactions
* Ammonia => L-Glutamine. ATP + L-Glutamate + Ammonia <=> ADP + Orthophosphate + L-Glutamine (R00253, EC 6.3.1.2). Catalysed by glutamine synthetase: CP97_12230.
* L-Glutamate <=> Ammonia. L-Glutamate + NAD+ + H2O <=> 2-Oxoglutarate + Ammonia + NADH + H+ (R00243, EC 1.4.1.2). Catalysed by glutamate dehydrogenase: CP97_01565.
* L-Glutamate <=> Ammonia. L-Glutamate + NADP+ + H2O <=> 2-Oxoglutarate + Ammonia + NADPH + H+ (R00248, EC 1.4.1.13). Catalysed by glutamate synthase (NADPH) large chain: CP97_01280; glutamate synthase (NADPH) small chain: CP97_01285.
* L-Glutamine => L-Glutamate. 2 L-Glutamate + NADP+ <=> L-Glutamine + 2-Oxoglutarate + NADPH + H+ (R00114, EC 1.4.1.13). Catalysed by glutamate synthase (NADPH) large chain: CP97_01280; glutamate synthase (NADPH) small chain: CP97_01285.
* CO2 => HCO3-. HCO3- + H+ <=> CO2 + H2O (R10092, EC 4.2.1.1). Catalysed by carbonic anhydrase: CP97_10205.
* 2-Nitropropane => Nitrite. Ethylnitronate + Oxygen + Reduced FMN <=> Acetaldehyde + Nitrite + FMN + H2O (R00025, EC 1.13.12.16). Catalysed by nitronate monooxygenase: CP97_07595.

## Other genes on the map
* CP97_13990: Nitrate ABC transporter, nitrate-binding protein [K15576]
* CP97_13985: sulfonate/nitrate/taurine transport system permease protein [K15577]
* CP97_13980: ATPase component of various ABC-type transport system [K15578; EC 7.3.2.4]

## Modules complete in this genome
* Assimilatory nitrate reduction, nitrate => ammonia (M00531)
